# Bradi2g44090 targets

Organism: Brachypodium distachyon
Source: PlantRegMap
Method: promoter motif matches that lie in conserved elements or pass the FunTFBS conservation filter

Targets with a functional binding site (FunTFBS) (18):
Bradi1g07110, Bradi1g52000, Bradi2g03624, Bradi2g08690, Bradi2g27121, Bradi2g27320, Bradi2g40060, Bradi2g44500, Bradi2g48387, Bradi2g51390, Bradi2g54690, Bradi3g08610, Bradi3g27246, Bradi3g27450, Bradi3g29465, Bradi3g56150, Bradi4g35445, Bradi5g08773

Targets with a motif in a conserved element (62):
Bradi2g15405, Bradi3g38120, Bradi4g33474, Bradi2g53200, Bradi1g24850, Bradi2g36785, Bradi4g02980, Bradi1g07770, Bradi2g47491, Bradi1g15650, Bradi4g09257, Bradi3g21140, Bradi1g66200, Bradi5g10640, Bradi2g39320, Bradi2g37040, Bradi3g48520, Bradi5g20734, Bradi1g47097, Bradi3g35441, Bradi4g40948, Bradi2g07430, Bradi5g10956, Bradi1g25890, Bradi4g40357,
Bradi2g08174, Bradi3g34245, Bradi1g07441, Bradi2g39480, Bradi2g61030, Bradi1g55780, Bradi2g54777, Bradi5g16597, Bradi4g37147, Bradi2g41000, Bradi1g33690, Bradi4g42112, Bradi3g06190, Bradi2g60980, Bradi1g30113, Bradi1g25090, Bradi3g31425, Bradi2g55310, Bradi2g41977, Bradi1g29210, Bradi1g65952, Bradi3g10777, Bradi1g45790, Bradi4g32027, Bradi1g65955,
Bradi2g04240, Bradi5g23260, Bradi1g60910, Bradi1g23257, Bradi2g00232, Bradi1g57453, Bradi2g44035, Bradi2g31760, Bradi1g28637, Bradi1g01965, Bradi5g17187, Bradi1g37420
